Vesicle trafficking > Coat protein I (COPI) coatomer machinery > coat protein complex
Chondrus crispus, MapMan bin assignment (Mercator4 X4, Ensembl Plants 39)

Identifier: 22.3.1
Parent bin: Vesicle trafficking > Coat protein I (COPI) coatomer machinery
Child terms with annotated genes: Vesicle trafficking > Coat protein I (COPI) coatomer machinery > coat protein complex > alpha subunit (1); Vesicle trafficking > Coat protein I (COPI) coatomer machinery > coat protein complex > beta2 subunit (1); Vesicle trafficking > Coat protein I (COPI) coatomer machinery > coat protein complex > epsilon subunit (1); Vesicle trafficking > Coat protein I (COPI) coatomer machinery > coat protein complex > cargo adaptor F-subcomplex (3)

Vesicle trafficking > Coat protein I (COPI) coatomer machinery > coat protein complex > alpha subunit (1):
CHC_T00008629001

Vesicle trafficking > Coat protein I (COPI) coatomer machinery > coat protein complex > beta2 subunit (1):
- CHC_T00008290001 (coatomer protein complex, subunit beta 2)

Vesicle trafficking > Coat protein I (COPI) coatomer machinery > coat protein complex > epsilon subunit (1):
CHC_T00003371001

Vesicle trafficking > Coat protein I (COPI) coatomer machinery > coat protein complex > cargo adaptor F-subcomplex (3):
CHC_T00003146001, CHC_T00009109001, CHC_T00009496001
